EMBL GEMs Francisella halioticida DSM 23729, a genome-scale metabolic model of Francisella halioticida DSM 23729: subsystems with one or two reactions
The model file names no subsystems; reactions are grouped by the subsystem or pathway that their identifiers have in BiGG, VMH, KEGG or MetaCyc, so a group may be only a fragment of its pathway.

Tyrosine metabolism
- 5-Carboxymethyl-2-hydroxymuconate -> 5-Carboxy-2-oxohept-3-enedioate in the cytosol. 5 carboxymethyl 2 hydroxymuconate delta isomerase (EC 5.3.3.10), no gene assigned.
- 2-Hydroxyhepta-2-4-dienedioate <-> 2-Oxohept-3-ene-1,7-dioate in the cytosol. 2-hydroxyhepta-2,4-diene-1,7-dioate isomerase, encoded by WP_088772525.1.

Carbohydrate Metabolism
- (S)-2-Acetolactate + H+ -> CO2 + R Acetoin in the cytosol. Acetolactate decarboxylase (EC 4.1.1.5), encoded by WP_088772053.1.

Fatty Acid Degradation
- H+ + Trans-Hex-2-enoyl-CoA + NADH -> Hexanoyl-CoA (n-C6:0CoA) + NAD+ in the cytosol. Acyl-CoA dehydrogenase (hexanoyl-CoA) (EC 1.3.1.44), encoded by WP_088773023.1.

Alternate Carbon, Butanediol Metabolism
- CoA + NAD+ + R Acetoin -> Acetaldehyde + Acetyl-CoA + H+ + NADH in the cytosol. Acetoin dehydrogenase, no gene assigned.

Coenzymes and prosthetic groups
- 5-amino-1-(5-phospho-D-ribosyl)imidazole + H2O -> 4-Amino-5-hydroxymethyl-2-methylpyrimidine + Glycolaldehyde + 0.5 O2 + Phosphate in the cytosol. 4 amino 5 hydroxymethyl 2 methylpyrimidine synthetase, encoded by WP_088772189.1.

IMP Biosynthesis
- 5-amino-1-(5-phospho-D-ribosyl)imidazole + CO2 <-> 5-amino-1-(5-phospho-D-ribosyl)imidazole-4-carboxylate + H+ in the cytosol. Phosphoribosylaminoimidazole carboxylase (EC 4.1.1.21), encoded by WP_088773107.1 and WP_088773108.1.

Glycerolipid metabolism
- D-Glyceraldehyde + H+ + NADPH -> Glycerol + NADP+ in the cytosol. Alcohol dehydrogenase  glycerol  NADP (EC 1.1.1.72), encoded by WP_088772768.1 or WP_088773231.1.
- D-Glyceraldehyde + H2O + NAD+ -> (R)-Glycerate + 2 H+ + NADH in the cytosol. D-Glyceraldehyde dehydrogenase (EC 1.2.1.3), encoded by WP_088773147.1 or WP_088773497.1.

Redox Metabolism
- Formaldehyde + H2O + NAD+ -> Formate + 2 H+ + NADH in the cytosol. Aldehyde dehydrogenase  formaldehyde  NAD (EC 1.2.1.46), encoded by WP_088773147.1 or WP_088773497.1.

Carbohydrates and related molecules
- H2O + NAD+ + Propanal -> 2 H+ + NADH + Propionate (n-C3:0) in the cytosol. Aldehyde dehydrogenase  propanal  NAD, encoded by WP_088773147.1 or WP_088773497.1.

Urea cycle/amino group metabolism
- L-Arginine + H2O -> Ornithine + Urea in the cytosol. Arginase (EC 3.5.3.1), encoded by WP_088773029.1.

Starch and sucrose metabolism
- H2O + Cellobiose -> 2 D-Glucose in the cytosol. Beta-glucosidase (EC 3.2.1.74), encoded by WP_088772471.1.
- H2O + Maltose -> 2 D-Glucose in the cytosol. Alpha glucosidase (EC 3.2.1.20), encoded by WP_088772917.1.

Cellulose Metabolism
- Phosphate + Cellobiose <-> D-Glucose 1-phosphate + D-Glucose in the cytosol. Cellobiose phosphorylase (EC 2.4.1.20), no gene assigned.

Nucleotides
- CMP + CTP <-> 2 CDP in the cytosol. Adenylate kinase, encoded by WP_088772351.1.
- CTP + DCMP <-> CDP + DCDP in the cytosol. Adenylate kinase, encoded by WP_088772351.1.

cyanophycin metabolism
- 2 H2O + Cyanophycin (multi-Larginyl-poli [L--aspartic acid]) polimer (n+2) -> L-Arginine + L-Aspartate + Cyanophycin (multi-Larginyl-poli [L--aspartic acid]) polimer (n) in the cytosol. Cyanophycinase, encoded by WP_088772154.1.
- L-Arginine + L-Aspartate + 2 ATP + Cyanophycin (multi-Larginyl-poli [L--aspartic acid]) polimer (n) -> 2 ADP + 2 H+ + 2 Phosphate + Cyanophycin (multi-Larginyl-poli [L--aspartic acid]) polimer (n+2) in the cytosol. Cyanophycin sinthetase, encoded by WP_088772137.1.

Lysine biosynthesis
- 2,3-Dihydrodipicolinate + H+ + NADH <-> NAD+ + 2,3,4,5-Tetrahydrodipicolinate in the cytosol. Dihydrodipicolinate reductase (NADH) reversible (EC 1.3.1.26), encoded by WP_088771841.1.

Riboflavin metabolism
- GTP + 3 H2O -> Formate + 2 H+ + Diphosphate + 2 5 Diamino 6 hydroxy 4 5 phosphoribosylamino pyrimidine in the cytosol. GTP cyclohydrolase II, encoded by WP_088771860.1.
- H+ + H2O + 2 5 Diamino 6 hydroxy 4 5 phosphoribosylamino pyrimidine -> 5-Amino-6-(5'-phosphoribosylamino)uracil + Ammonium in the cytosol. Diaminohydroxyphosphoribosylaminopyrimidine deaminase, encoded by WP_088771862.1.

Pyrimidine catabolism
- 5,6-dihydrouracil + NADP+ <-> H+ + NADPH + Uracil in the cytosol. Dihydrouracil dehydrogenase (NADP) (EC 1.3.1.2), encoded by WP_088772671.1.

Fatty acid activation
- ATP + CoA + Hexadecanoate (n-C16:0) -> AMP + Palmitoyl-CoA (n-C16:0CoA) + Diphosphate in the cytosol. Fatty acid  CoA ligase  hexadecanoate (EC 6.2.1.3), encoded by WP_088772793.1.
- ATP + CoA + Octanoate (n-C8:0) -> AMP + Octanoyl-CoA (n-C8:0CoA) + Diphosphate in the cytosol. Fatty-acid--CoA ligase (octanoate) (EC 6.2.1.3), encoded by WP_088772793.1.

Methane metabolism
- Formate + NAD+ -> CO2 + NADH in the cytosol. Formate dehydrogenase (EC 1.2.1.2), encoded by WP_088771721.1 and WP_088771722.1.

Energy Metabolism
- 2 Fe3+ [extracellular space] + Ubiquinol [cytosol] -> 2 Fe2+ [extracellular space] + 2 H+ [extracellular space] + Ubiquinone [cytosol]. Quinon:iron(III) oxidoreductase, no gene assigned.
- 3 H+ [cytosol] + NADH [cytosol] + Ubiquinone [cytosol] -> NAD+ [cytosol] + 2 H+ [extracellular space] + Ubiquinol [cytosol]. NADH dehydrogenase, encoded by WP_088771694.1 or WP_088773299.1.

Central Metabolism
- FAD + Glycerol 3-phosphate -> Dihydroxyacetone phosphate + FADH2 in the cytosol. Glycerol-3-phosphate dehydrogenase (FAD) (EC 1.1.99.5), encoded by WP_088771748.1.
- ATP + Phosphate + Pyruvate -> AMP + H+ + Phosphoenolpyruvate + Diphosphate in the cytosol. Pyruvate,phosphate dikinase. (EC 2.7.9.1), encoded by WP_088771651.1.

Glycine, serine and threonine metabolism
- Glycine + H+ + Lipoylprotein -> CO2 + S Aminomethyldihydrolipoylprotein in the cytosol. Glycine-cleavage complex (EC 1.4.4.2), encoded by WP_088772925.1 and WP_088772926.1.

One carbon pool by folate
- 5,6,7,8-Tetrahydrofolate + S Aminomethyldihydrolipoylprotein -> 5,10-Methylenetetrahydrofolate + Ammonium + Dihydrolipolprotein in the cytosol. Glycine cleavage complex (EC 2.1.2.10), no gene assigned.

Putative Transporters
- 4-Aminobutanoate [cytosol] + L-Glutamate [extracellular space] <-> L-Glutamate [cytosol] + 4-Aminobutanoate [extracellular space]. 4-aminobutyrate/glutamate antiport, encoded by WP_088772487.1.

Glyoxylate and dicarboxylate metabolism
- Glycolate + O2 -> Glyoxylate + Hydrogen peroxide in the cytosol. Glycolate oxidase (EC 1.1.3.15), encoded by WP_088773459.1.
- Glyoxylate + H2O + NAD+ -> 2 H+ + NADH + Oxalate in the cytosol. Glyoxylate oxidase, encoded by WP_088773147.1 or WP_088773497.1.

Calvin cycle/Pentose phosphate pathway
- (R)-S-Lactoylglutathione <-> Reduced glutathione + Methylglyoxal in the cytosol. Glyoxalase I; Ni-dependent (EC 4.4.1.5), encoded by WP_088772389.1.

Glutathione metabolism
- 2 Reduced glutathione + Hydrogen peroxide -> Oxidized glutathione + 2 H2O in the cytosol. Glutathione peridoxase (EC 1.11.1.9), encoded by WP_088772294.1.

Butanoate metabolism
- CO2 + H2O <-> H+ + Bicarbonate in the cytosol. HCO3 equilibration reaction (EC 4.2.1.1), encoded by WP_088772705.1 (can also be spontaneous).

Respiratory chain
- D-Lactate + Menaquinone 6 -> Pyruvate + Menaquinol 6 in the cytosol. LDH D1, encoded by WP_088773453.1.

ATP-driven transport
- ATP [cytosol] + H2O [cytosol] + L-Lysine [extracellular space] -> ADP [cytosol] + H+ [cytosol] + L-Lysine [cytosol] + Phosphate [cytosol]. L-lysine transport via ABC system (EC 3.6.3.21), encoded by WP_088771845.1.

Fructose and mannose metabolism
- GTP + H+ + D-Mannose 1-phosphate -> GDP-D-mannose + Diphosphate in the cytosol. Mannose 1 phosphate guanylyltransferase (EC 2.7.7.13), encoded by WP_088773488.1.

Nucleotide Metabolism
- H+ + H2O + 5-Methylcytosine <-> Ammonium + Thymine in the cytosol. 5-Methylcytosine aminohydrolase (EC 3.5.4.1), encoded by WP_088771795.1.

Inositol phosphate metabolism
- D-Glucose 6-phosphate -> 1D-myo-Inositol 1-phosphate in the cytosol. Myo Inositol 1 phosphate synthase (EC 5.5.1.4), no gene assigned.

1 2 Propanediol Catabolism
- CoA + NAD+ + Propanal <-> H+ + NADH + Propanoyl-CoA in the cytosol. Methylmalonate-semialdehyde dehydrogenase (propanol) (EC 1.2.1.87), no gene assigned.

Sugar Metabolism
- Maltoheptaose -> Maltooligosyltrehalose in the cytosol. MOTS, no gene assigned.
- H2O + Maltooligosyltrehalose -> Maltopentaose + Trehalose in the cytosol. MOTH, no gene assigned.

Vitamins and Cofactor Biosynthesis
- FADH2 + H+ + 5,10-Methylenetetrahydrofolate -> 5-Methyltetrahydrofolate + FAD in the cytosol. 5,10-methylenetetrahydrofolate reductase (FADH2) (EC 1.7.99.5), encoded by WP_088771709.1.
- D-4'-Phosphopantothenate + CTP + L-Cysteine -> N-((R)-4-Phosphopantothenoyl)-L-cysteine + CDP + H+ + Phosphate in the cytosol. Phosphopantothenate-cysteine ligase (EC 6.3.2.5), encoded by WP_088772629.1.

Other
- H+ + Ammonia <-> Ammonium in the cytosol. Ammomnium proton dissociation, spontaneous (no gene).

Biomass and maintenance functions
- ATP + H2O -> ADP + H+ + Phosphate in the cytosol. Nucleoside-triphosphatase (ATP) (EC 3.6.4.9), encoded by WP_088772058.1 or WP_088772243.1 or WP_088773468.1.
- ATP + H2O -> ADP + H+ + Phosphate in the cytosol. ATP maintenance requirement (EC 3.6.1.15, 3.6.1.3, 3.6.1.5), spontaneous (no gene).

Nitrite metabolism
- Nitrate + Reduced thioredoxin -> H2O + Nitrite + Oxidized thioredoxin in the cytosol. NTRARz, encoded by WP_088772798.1.

Amino Acid Metabolism
- Glyceraldehyde 3-phosphate + L-Glutamine + Alpha-D-Ribose 5-phosphate -> L-Glutamate + H+ + 3 H2O + Phosphate + Pyridoxal 5'-phosphate in the cytosol. Pyridoxal-5-phosphate synthase, encoded by WP_088772611.1 and WP_088772612.1.
- N2-Acetyl-L-ornithine + L-Glutamate <-> N-Acetyl-L-glutamate + Ornithine in the cytosol. Ornithine transacetylase (EC 2.3.1.35), encoded by WP_088771954.1 or WP_088772411.1.

Gluconeogenesis
- H+ + Pyruvate + Lipoamide -> CO2 + S-Acetyldihydrolipoamide in the cytosol. Pyruvate dehydrogenase (lipoamide) (EC 1.2.4.1), encoded by WP_088772030.1.
- CoA + S-Acetyldihydrolipoamide <-> Acetyl-CoA + Dihydrolipoamide in the cytosol. Pyruvate dehydrogenase (dihydrolipoamide) reversible (EC 2.3.1.12), no gene assigned.

Respiration
- ATP + Diphosphate -> ADP + Inorganic triphosphate in the cytosol. Polyphosphate kinase, encoded by WP_088773053.1.
- ATP + Phosphate -> ADP + Diphosphate in the cytosol. Polyphosphate kinase, encoded by WP_088773053.1.

Nucleotides and nucleic acids
- ATP + 2-(Formamido)-N1-(5-phospho-D-ribosyl)acetamidine -> ADP + 5-amino-1-(5-phospho-D-ribosyl)imidazole + H+ + Phosphate in the cytosol. Phosphoribosylaminoimidazole synthetase (EC 6.3.3.1), encoded by WP_088773110.1.

Starch metabolism
- 399 H2O + Pullulan (n=1200 repeat units, alpha-1,4 and alph-1,6 bounds) -> 400 Maltotriose in the extracellular space. Pullulane hydrolysis by alpha-1,6 pullulanase and ?, encoded by WP_088772922.1.

Alanine, aspartate and glutamate metabolism
- Pyruvate + L-Serine <-> L-Alanine + Hydroxypyruvate in the cytosol. Serine-pyruvate aminotransferase (EC 2.6.1.51), no gene assigned.

Oxidoreduction of electron transfer metabolites
- H+ + NADPH + Succinyl-CoA <-> CoA + NADP+ + Succinic semialdehyde in the cytosol. Succinyl-coA reductase (NADPH) (EC 1.2.1.76), encoded by WP_088771704.1.

Sulfur metabolism
- 5 H+ + 3 NADPH + Sulfite -> 3 H2O + Hydrogen sulfide + 3 NADP+ in the cytosol. Sulfite reductase (NADPH2) (EC 1.8.1.2), no gene assigned.

Cofactor and Prosthetic Group Metabolism
- Hydrogen peroxide + Reduced thioredoxin -> 2 H2O + Oxidized thioredoxin in the cytosol. Hydrogen peroxide reductase (thioredoxin) (EC 1.11.1.16), encoded by WP_088771576.1 and WP_088772840.1.

Aminosugar metabolism
- H2O + UDP-N-acetyl-D-glucosamine -> N-Acetyl-D-mannosamine + H+ + UDP in the cytosol. UDP-N-acetyl-D-glucosamine 2-epimerase (Hydrolysis) (EC 5.1.3.7), encoded by WP_088773010.1.